# Clec3a
Organism: Mus musculus (translated from human by orthology)
Evidence: text mining, prediction, high-throughput screens or automatic expansion of pathway diagrams; not curated as such by hand
Identifier: Q9EPW4
Protein name: C-type lectin domain family 3 member A

Text-mined or predicted regulation:
1. Transcription factors without a cited paper, each regulates transcription of Clec3a: Ctcf, Egr1, Esr1, Fos, Foxa1, Foxp1, Gata3, Prdm14, Tfap2c [PAZAR, DoRothEA confidence D]; Lef1, Tp53 [ReMap, DoRothEA confidence D]